EMBL GEMs Mycobacterium elephantis Lipa: Citric Acid Cycle
Organism: Mycobacterium elephantis Lipa
12 reactions and 19 genes.
The model file names no subsystems; reactions are grouped by the subsystem or pathway that their identifiers have in BiGG, VMH, KEGG or MetaCyc, so a group may be only a fragment of its pathway.

- CoA + S Succinyldihydrolipoamide → Succinyl-CoA + Dihydrolipoamide in the cytosol. Oxoglutarate dehydrogenase (dihydrolipoamide S-succinyltransferase) (EC 2.3.1.61), encoded by WP_046754008.1.
- ATP + CoA + Succinate ⇌ ADP + Phosphate + Succinyl-CoA in the cytosol. Succinyl-CoA synthetase (ADP-forming) (EC 6.2.1.5), encoded by sucD and WP_046749913.1.
- Fumarate + Menaquinol 8 → Menaquinone 8 + Succinate in the cytosol. Fumarate reductase, encoded by (WP_046750534.1 and sdhA and ABQF28_RS06365 and sdhC) or (ABQF28_RS01935 and sdhA and ABQF28_RS06365 and sdhC) or (ABQF28_RS06355 and sdhA and ABQF28_RS06365 and sdhC).
- 2-Demethylmenaquinol 8 + Fumarate → 2-Demethylmenaquinone 8 + Succinate in the cytosol. Fumarate reductase (EC 1.3.99.1), encoded by (WP_046750534.1 and sdhA and ABQF28_RS06365 and sdhC) or (ABQF28_RS01935 and sdhA and ABQF28_RS06365 and sdhC) or (ABQF28_RS06355 and sdhA and ABQF28_RS06365 and sdhC).
- Fumarate + H2O ⇌ L-Malate in the cytosol. Fumarase (EC 4.2.1.2), encoded by ABQF28_RS04775.
- L-Malate + NAD+ ⇌ H+ + NADH + Oxaloacetate in the cytosol. Malate dehydrogenase (EC 1.1.1.37), encoded by ABQF28_RS05575.
- Acetyl-CoA + H2O + Oxaloacetate → Citrate + CoA + H+ in the cytosol. Citrate synthase (EC 2.3.3.3), encoded by WP_046750002.1 or ABQF28_RS03255.
- Citrate ⇌ Isocitrate in the cytosol. Aconitase (EC 4.2.1.3), encoded by WP_046751153.1.
- Isocitrate + NADP+ ⇌ 2-Oxoglutarate + CO2 + NADPH in the cytosol. Isocitrate dehydrogenase (NADP) (EC 1.1.1.42), encoded by ABQF28_RS06285 or ABQF28_RS06290.
- 2-Oxoglutarate + H+ → CO2 + Succinic semialdehyde in the cytosol. 2 oxoglutarate decarboxylase (EC 4.1.1.71), encoded by WP_046751450.1.
- Citrate → Acetate + Oxaloacetate in the cytosol. Citrate lyase (EC 4.1.3.6), encoded by WP_046753873.1.
- FADH2 + Fumarate → FAD + Succinate in the cytosol. Succinate dehydrogenase (EC 1.3.5.1), encoded by ABQF28_RS06255 or (WP_046750534.1 and sdhA and ABQF28_RS06365 and sdhC) or (ABQF28_RS01935 and sdhA and ABQF28_RS06365 and sdhC) or (ABQF28_RS06355 and sdhA and ABQF28_RS06365 and sdhC).